Organism: Thalassospira alkalitolerans. Proteins placed by automatic annotation (unreviewed entries).

Sub-pathway: acetoacetate and fumarate from L-phenylalanine
Step 4 of 6: homogentisate 1,2-dioxygenase (EC 1.13.11.5). Genes: hmgA (TALK_15040, A0A1Y2L929)
  homogentisate + O2 = 4-maleylacetoacetate + H(+) [RHEA:15449]

Pathway: L-phenylalanine degradation (amino-acid degradation) in Thalassospira alkalitolerans.
